Photosynthesis > calvin cycle > fructose 1,6-bisphosphate aldolase
Spirodela polyrhiza, MapMan bin assignment (PLAZA 5.0)

Identifier: 1.2.5
Parent bin: Photosynthesis > calvin cycle

Genes assigned to this bin (2):
- Spipo14G0038700
- Spipo17G0014100
